# beta-Alanine metabolism - Shewanella psychropiezotolerans
KEGG pathway spsh00410
Organism: Shewanella psychropiezotolerans (Prokaryotes > Bacteria > other Gammaproteobacteria > Shewanella)
Derived from the reference map by orthology, which does not show that the pathway is active here.
Only part of this genome's gene assignments is listed here.
Class: Metabolism > Metabolism of other amino acids

Reactions:
- Propenoyl-CoA <=> 3-Hydroxypropionyl-CoA. 3-Hydroxypropionyl-CoA <=> Propenoyl-CoA + H2O (R03045, EC 4.2.1.17). Catalysed by 3-hydroxyacyl-CoA dehydrogenase / enoyl-CoA hydratase / 3-hydroxybutyryl-CoA epimerase: fadJ (FM037_18595); 3-hydroxyacyl-CoA dehydrogenase / enoyl-CoA hydratase / 3-hydroxybutyryl-CoA epimerase / enoyl-CoA isomerase: fadB (FM037_00115).
- 3-Oxopropanoate => Acetyl-CoA. 3-Oxopropanoate + CoA + NAD+ <=> Acetyl-CoA + CO2 + NADH + H+ (R00705, EC 1.2.1.18, 1.2.1.27). Catalysed by malonate-semialdehyde dehydrogenase (acetylating) / methylmalonate-semialdehyde dehydrogenase: FM037_05715, FM037_19760.
- 3-Oxopropanoate => Acetyl-CoA. 3-Oxopropanoate + CoA + NADP+ <=> Acetyl-CoA + CO2 + NADPH + H+ (R00706, EC 1.2.1.18). Catalysed by malonate-semialdehyde dehydrogenase (acetylating) / methylmalonate-semialdehyde dehydrogenase: FM037_05715, FM037_19760.
- 3-Oxopropanoate <=> beta-Alanine. L-Alanine + 3-Oxopropanoate <=> Pyruvate + beta-Alanine (R00907, EC 2.6.1.18). Catalysed by beta-alanine--pyruvate transaminase: FM037_05720.
- beta-Alanine <=> 3-Oxopropanoate. beta-Alanine + 2-Oxoglutarate <=> 3-Oxopropanoate + L-Glutamate (R00908, EC 2.6.1.19). Catalysed by 4-aminobutyrate aminotransferase / (S)-3-amino-2-methylpropionate transaminase / 5-aminovalerate transaminase: gabT (FM037_04185).
- beta-Alanine => Pantothenate. ATP + (R)-Pantoate + beta-Alanine <=> AMP + Diphosphate + Pantothenate (R02473, EC 6.3.2.1). Catalysed by pantoate--beta-alanine ligase: FM037_23745.
- Malonyl-CoA => Acetyl-CoA. Malonyl-CoA <=> Acetyl-CoA + CO2 (R00233, EC 4.1.1.9). Catalysed by malonyl-CoA decarboxylase: FM037_08900.
- 5,6-Dihydrouracil <=> 3-Ureidopropionate. 5,6-Dihydrouracil + H2O <=> 3-Ureidopropionate (R02269, EC 3.5.2.2). Catalysed by dihydropyrimidinase: hydA (FM037_08560).
- 3-Ureidopropionate <=> beta-Alanine. 3-Ureidopropionate + H2O <=> beta-Alanine + CO2 + Ammonia (R00905, EC 3.5.1.6). Catalysed by beta-ureidopropionase / N-carbamoyl-L-amino-acid hydrolase: FM037_08285.
